Organism: Aspergillus sclerotialis. Proteins placed by automatic annotation (unreviewed entries).

Member: enoyl-CoA hydratase 2 (EC 4.2.1.119); (3R)-hydroxyacyl-CoA dehydrogenase (EC 1.1.1.n12). Genes: PHISCL_01989 (A0A3A2ZR59)
  a (3R)-3-hydroxyacyl-CoA = a (2E)-enoyl-CoA + H2O [RHEA:26526]
  a (3R)-3-hydroxyacyl-CoA + NAD(+) = a 3-oxoacyl-CoA + NADH + H(+) [RHEA:32711]
Other members. Genes: PHISCL_06008 (A0A3A2ZET1)

Pathway: fatty acid beta-oxidation (lipid metabolism) in Aspergillus sclerotialis.
